MapMan bin: Amino acid metabolism > biosynthesis > aspartate family > aspartate-derived amino acids > methionine > transsulfuration pathway > cystathionine gamma-synthase
Species: Quercus lobata
Database: MapMan bin assignment (PLAZA 5.0)
Identifier: 4.1.2.2.6.1.1
Parent bin: Amino acid metabolism > biosynthesis > aspartate family > aspartate-derived amino acids > methionine > transsulfuration pathway

Genes assigned to this bin (1):
- MTO1 (Pyridoxal phosphate (PLP)-dependent transferases superfamily protein)
